C5-Branched dibasic acid metabolism - Abyssibius alkaniclasticus
KEGG pathway aalk00660
Organism: Abyssibius alkaniclasticus (Prokaryotes > Bacteria > Alphaproteobacteria > Abyssibius)
Projected from a reference pathway through KEGG orthologs, so not all of it need apply to this organism.
Only part of this genome's gene assignments is listed here.
Class: Metabolism > Carbohydrate metabolism

Reactions
- (R)-2-Methylmalate <=> 2-Methylmaleate. (R)-2-Methylmalate <=> 2-Methylmaleate + H2O (R03896, EC 4.2.1.35). Catalysed by 3-isopropylmalate/(R)-2-methylmalate dehydratase large subunit: leuC (LGT41_0003800); 3-isopropylmalate/(R)-2-methylmalate dehydratase small subunit: leuD (LGT41_0003815).
- 2-Methylmaleate <=> D-erythro-3-Methylmalate. 2-Methylmaleate + H2O <=> D-erythro-3-Methylmalate (R03898, EC 4.2.1.35). Catalysed by 3-isopropylmalate/(R)-2-methylmalate dehydratase large subunit: leuC; 3-isopropylmalate/(R)-2-methylmalate dehydratase small subunit: leuD.
- Pyruvate => Parapyruvate. Parapyruvate <=> 2 Pyruvate (R00008, EC 4.1.3.17). Catalysed by 4-hydroxy-4-methyl-2-oxoglutarate aldolase: LGT41_0010805.
- Pyruvate => (S)-2-Acetolactate. (S)-2-Acetolactate + CO2 <=> 2 Pyruvate (R00226, EC 2.2.1.6). Catalysed by acetolactate synthase I/III small subunit: ilvN (LGT41_0013950).
- Propanoyl-CoA + Glyoxylate <=> L-erythro-3-Methylmalyl-CoA (R00934, EC 4.1.3.24). Catalysed by malyl-CoA/(S)-citramalyl-CoA lyase: LGT41_0000610.
- L-erythro-3-Methylmalyl-CoA <=> 2-Methylfumaryl-CoA. L-erythro-3-Methylmalyl-CoA <=> 2-Methylfumaryl-CoA + H2O (R05076, EC 4.2.1.148). Catalysed by 2-methylfumaryl-CoA hydratase: LGT41_0002060.
- Itaconate <=> Itaconyl-CoA. ATP + Itaconate + CoA <=> ADP + Orthophosphate + Itaconyl-CoA (R02404, EC 6.2.1.5). Catalysed by succinyl-CoA synthetase alpha subunit: sucD (LGT41_0002555); succinyl-CoA synthetase beta subunit: sucC (LGT41_0002545).
- (3S)-Citramalyl-CoA <=> Pyruvate. (3S)-Citramalyl-CoA <=> Acetyl-CoA + Pyruvate (R00237, EC 4.1.3.25). Catalysed by malyl-CoA/(S)-citramalyl-CoA lyase: LGT41_0000610.
